A KEGG organism pathway
Organism: Methylomonas rapida (Prokaryotes > Bacteria > other Gammaproteobacteria > Methylomonas)
The steps and any description are KEGG's general ones. This genome's genes are matched to them by orthology.

[Reaction sequence 1]
1) L-Glutamate => N-Acetyl-L-glutamate. Acetyl-CoA + L-Glutamate <=> CoA + N-Acetyl-L-glutamate (R00259, EC 2.3.1.1). Catalysed by glutamate N-acetyltransferase / amino-acid N-acetyltransferase: argJ (NM686_021215); amino-acid N-acetyltransferase: argA (NM686_004555).
2) N-Acetyl-L-glutamate => N-Acetyl-L-glutamate 5-phosphate. ATP + N-Acetyl-L-glutamate <=> ADP + N-Acetyl-L-glutamate 5-phosphate (R02649, EC 2.7.2.8). Catalysed by acetylglutamate kinase: argB (NM686_017260).
3) N-Acetyl-L-glutamate 5-phosphate => N-Acetyl-L-glutamate 5-semialdehyde. N-Acetyl-L-glutamate 5-semialdehyde + Orthophosphate + NADP+ <=> N-Acetyl-L-glutamate 5-phosphate + NADPH + H+ (R03443, EC 1.2.1.38). Catalysed by N-acetyl-gamma-glutamyl-phosphate reductase: argC (NM686_018040).
4) N-Acetyl-L-glutamate 5-semialdehyde => N-Acetylornithine. N-Acetylornithine + 2-Oxoglutarate <=> N-Acetyl-L-glutamate 5-semialdehyde + L-Glutamate (R02283, EC 2.6.1.11). Catalysed by acetylornithine/N-succinyldiaminopimelate aminotransferase: NM686_007720.
5) N-Acetylornithine <=> L-Ornithine. N-Acetylornithine + L-Glutamate <=> L-Ornithine + N-Acetyl-L-glutamate (R02282, EC 2.3.1.35). Catalysed by glutamate N-acetyltransferase / amino-acid N-acetyltransferase: argJ.

[Reaction sequence 2]
1) Carbamoyl phosphate + L-Ornithine => L-Citrulline. Carbamoyl phosphate + L-Ornithine <=> Orthophosphate + L-Citrulline (R01398, EC 2.1.3.3). Catalysed by ornithine carbamoyltransferase: argF (NM686_007715).
2) L-Citrulline + L-Aspartate => N-(L-Arginino)succinate. ATP + L-Citrulline + L-Aspartate <=> AMP + Diphosphate + N-(L-Arginino)succinate (R01954, EC 6.3.4.5). Catalysed by argininosuccinate synthase: NM686_004515.
3) N-(L-Arginino)succinate => L-Arginine + Fumarate. N-(L-Arginino)succinate <=> Fumarate + L-Arginine (R01086, EC 4.3.2.1). Catalysed by argininosuccinate lyase: argH (NM686_004560).

[Reaction sequence 3 (genes listed for only part of it)]
1) Ammonia => L-Glutamine. ATP + L-Glutamate + Ammonia <=> ADP + Orthophosphate + L-Glutamine (R00253, EC 6.3.1.2). Catalysed by glutamine synthetase: glnA (NM686_016450).
2) L-Glutamine => Carbamoyl phosphate. 2 ATP + L-Glutamine + HCO3- + H2O <=> 2 ADP + Orthophosphate + L-Glutamate + Carbamoyl phosphate (R00575, EC 6.3.5.5). Catalysed by carbamoyl-phosphate synthase large subunit: carB (NM686_004965); carbamoyl-phosphate synthase small subunit: carA (NM686_004960).
3) Carbamoyl phosphate => L-Citrulline. Reaction R01398 (argF), as in step 1 of reaction sequence 2.
4) L-Citrulline => N-(L-Arginino)succinate. Reaction R01954 (NM686_004515), as in step 2 of reaction sequence 2.
5) N-(L-Arginino)succinate => L-Arginine. Reaction R01086 (argH), as in step 3 of reaction sequence 2.
6) L-Arginine => CO2 + Ammonia. Reaction R13308. No gene is listed for this step.

[Further reactions]
  L-Glutamate <=> Ammonia. L-Glutamate + NAD+ + H2O <=> 2-Oxoglutarate + Ammonia + NADH + H+ (R00243, EC 1.4.1.3). Catalysed by glutamate dehydrogenase (NAD(P)+): NM686_008315.
  L-Glutamate <=> Ammonia. L-Glutamate + NADP+ + H2O <=> 2-Oxoglutarate + Ammonia + NADPH + H+ (R00248, EC 1.4.1.3, 1.4.1.4). Catalysed by glutamate dehydrogenase (NAD(P)+): NM686_008315; glutamate dehydrogenase (NADP+): gdhA (NM686_014030).
  L-Glutamine => Ammonia. L-Glutamine + H2O <=> L-Glutamate + Ammonia (R00256, EC 6.3.5.5). Catalysed by carbamoyl-phosphate synthase large subunit: carB; carbamoyl-phosphate synthase small subunit: carA.
  2-Oxoglutarate => L-Glutamate. L-Aspartate + 2-Oxoglutarate <=> Oxaloacetate + L-Glutamate (R00355, EC 2.6.1.1). Catalysed by aspartate aminotransferase: NM686_010380.

[Compounds on the reference map, across all species]
CO2; Ammonia; L-Glutamate; 2-Oxoglutarate; L-Aspartate; L-Arginine; L-Glutamine; L-Ornithine; Urea; Fumarate; Carbamoyl phosphate; L-Citrulline; N-Acetylornithine; N-Acetyl-L-glutamate; Urea-1-carboxylate; N-Acetyl-L-glutamate 5-semialdehyde; N-(L-Arginino)succinate; N-Acetyl-L-glutamate 5-phosphate; N-Acetyl-L-citrulline; LysW-L-glutamate; LysW-L-glutamyl 5-phosphate; LysW-L-glutamate 5-semialdehyde; LysW-L-ornithine

The pathway described above: Arginine biosynthesis - Methylomonas rapida
KEGG pathway mrp00220
Class: Metabolism > Amino acid metabolism

[Modules complete in this genome]
  Ornithine biosynthesis, glutamate => ornithine (M00028)
  Arginine biosynthesis, ornithine => arginine (M00844)

[Related pathways]
  Citrate cycle (TCA cycle); Pyrimidine metabolism; Alanine, aspartate and glutamate metabolism; Arginine and proline metabolism; D-Amino acid metabolism; Nitrogen metabolism
